L-proline degradation into L-glutamate in Rhodovulum strictum

Class: Amino-acid degradation. Proteins placed by automatic annotation (unreviewed entries).

Sub-pathway: L-glutamate from L-proline
Step 2 of 2: L-glutamate gamma-semialdehyde dehydrogenase (EC 1.2.1.88); proline dehydrogenase (EC 1.5.5.2). Genes: putA (GH815_09565, A0A844B4X0)
  L-glutamate 5-semialdehyde + NAD(+) + H2O = L-glutamate + NADH + 2 H(+) [RHEA:30235]
  L-proline + a quinone = (S)-1-pyrroline-5-carboxylate + a quinol + H(+) [RHEA:23784]
